(1,4)-β-D-xylan degradation

Organism: Oryza nivara
Source: OnivaraCyc enzyme list, placed on PMN pathways by enzyme name (computationally predicted pathway/genome database)

Identifier: PWY-6717
Pathway class: Glycan Degradation; Xylan Degradation
Evidence in the reference record: computational

Summary (from the reference record of this pathway):
Xylan is found in the cell walls of plants and some green and red algae, and is the major constituent of hemicellulose. By far the more common type of xylan is a (1→4)-β-D-xylan, a linear polymer of β-D-xylopyranose residues linked by (1→4) glycosidic bonds. This polysaccharide backbone is often decorated by additional sugars, forming complex polymers such as arabinoxylan and glucuronoxylan. Arabinoxylans have been identified in wheat, rye, barley, oat, rice, sorghum, as well as in some other plants: pangola grass, bamboo shoots and rye grass. Glucuronoxylans and glucuronoarabinoxylans are located mainly in the secondary wall and function as an adhesive by forming covalent and non-covalent bonds with lignin, cellulose and other polymers essential to the integrity of the cell wall. Angiosperm (hardwood) glucuronoxylans also have a high rate of substitution (70–80%) by acetyl groups, at position 2 and/or 3 of the β-D-xylopyranosyl The degradation of cell wall is immensely important in industrial production as a supplement in animal feed, food and beverages, textiles, bleaching and production of biofuels. The main enzymes involved in xylan degradation are the xylanases. These enzymes are produced mainly by microorganisms that break down plant cell walls, but are also present in marine algae, protozoans, crustaceans, insects, snails and seeds of land plants [PMID 9118232]. The principle source of xylanases for the industry are filamentous fungi, since they secrete these enzymes into the medium and their xylanase levels are very high [PMID 15944805]. In recent years there has been a focus on xylanases from extremophiles that can withstand high temperatures and extreme pH found during industrial processes [PMID 21120468]. Due to the complex structure of xylan polymers, degradation requires a number of different types of enzymes working in tandem. These include endoxylanases (EC 3.2.1.8, endo-1,4-β-xylanase; EC 3.2.1.136, glucuronoarabinoxylan endo-1,4-β-xylanase), β-xylosidases (EC 3.2.1.156, oligosaccharide reducing-end xylanase; EC 3.2.1.37, xylan 1,4-β-xylosidase), ferulate esterases (EC 3.1.1.73), acetylxylan esterases (EC 3.1.1.72), α-glucuronidases (EC 3.2.1.139), arabinases (EC 3.2.1.99 and arabinofuranosidases (EC 3.2.1.55).

Reaction steps:
1. a (1→4)-β-D-xylan + n H2O => n (1->4)-β-D-xylan oligosaccharide (EC 3.2.1.8; 3.2.1.8-RXN)
   enzyme: endo-1,4-beta-xylanase, encoded by ONIVA06G17330, ONIVA01G02450, ONIVA05G11980, ONIVA05G10700, ONIVA05G11180, ONIVA05G11250, ONIVA03G30370, ONIVA03G10860, ONIVA03G07680, ONIVA03G07710, ONIVA07G11000
2. a (1->4)-β-D-xylan oligosaccharide + n H2O => n β-D-xylopyranose (EC 3.2.1.37; 3.2.1.37-RXN)
   no enzyme is linked to this step in the database

Genes (11): ONIVA06G17330, ONIVA01G02450, ONIVA05G11980, ONIVA05G10700, ONIVA05G11180, ONIVA05G11250, ONIVA03G30370, ONIVA03G10860, ONIVA03G07680, ONIVA03G07710, ONIVA07G11000
